Phenylalanine metabolism - Gracilibacillus salinarum
KEGG pathway gsm00360
Organism: Gracilibacillus salinarum (Prokaryotes > Bacteria > Bacilli > Gracilibacillus)
Genes are placed on KEGG's reference pathway by orthology. The organism may not use every step.
Class: Metabolism > Amino acid metabolism

Reactions:
* (3S)-3-Hydroxyadipyl-CoA => 3-Oxoadipyl-CoA. (3S)-3-Hydroxyadipyl-CoA + NAD+ <=> 3-Oxoadipyl-CoA + NADH + H+ (R06941, EC 1.1.1.157). Catalysed by 3-hydroxybutyryl-CoA dehydrogenase: MUN87_16195.
* Phenylpyruvate <=> L-Phenylalanine. L-Phenylalanine + 2-Oxoglutarate <=> Phenylpyruvate + L-Glutamate (R00694, EC 2.6.1.9). Catalysed by histidinol-phosphate aminotransferase: hisC (MUN87_02915).
* D-Phenylalanine <=> Phenylpyruvate. D-Phenylalanine + 2-Oxoglutarate <=> Phenylpyruvate + D-Glutamate (R01582, EC 2.6.1.21). Catalysed by D-alanine transaminase: dat (MUN87_07715).
* 2-Phenylacetamide => Phenylacetic acid. 2-Phenylacetamide + H2O <=> Phenylacetic acid + Ammonia (R02540, EC 3.5.1.4). Catalysed by amidase: MUN87_15410, MUN87_15840.
